# Fatty acid biosynthesis - Mycolicibacterium psychrotolerans
KEGG pathway mpsc00061
Organism: Mycolicibacterium psychrotolerans (Prokaryotes > Bacteria > Actinomycetota > Mycolicibacterium)
The steps and any description are KEGG's general ones. This genome's genes are matched to them by orthology.
Class: Metabolism > Lipid metabolism

Fatty acid biosynthesis, elongation (module M00083, complete in this genome)
1) Acetyl-[acyl-carrier protein] + Malonyl-[acyl-carrier protein] => Acetoacetyl-[acp]. Acetyl-[acyl-carrier protein] + Malonyl-[acyl-carrier protein] <=> Acetoacetyl-[acp] + CO2 + Acyl-carrier protein (R04355, EC 2.3.1.179, 2.3.1.-). Catalysed by 3-oxoacyl-[acyl-carrier-protein] synthase II: fabF (MPSYJ_50320); fatty acid synthase, bacteria type: MPSYJ_26890.
2) Acetoacetyl-[acp] <=> (3R)-3-Hydroxybutanoyl-[acyl-carrier protein]. (3R)-3-Hydroxybutanoyl-[acyl-carrier protein] + NADP+ <=> Acetoacetyl-[acp] + NADPH + H+ (R04533, EC 1.1.1.100, 2.3.1.-). Catalysed by 3-oxoacyl-[acyl-carrier protein] reductase: MPSYJ_25970, fabG_1 (MPSYJ_06290), MPSYJ_13650, MPSYJ_16010, MPSYJ_18910, MPSYJ_33780, fabG_4 (MPSYJ_46420); fatty acid synthase, bacteria type: MPSYJ_26890.
3) (3R)-3-Hydroxybutanoyl-[acyl-carrier protein] <=> But-2-enoyl-[acyl-carrier protein]. (3R)-3-Hydroxybutanoyl-[acyl-carrier protein] <=> But-2-enoyl-[acyl-carrier protein] + H2O (R04428, EC 2.3.1.-). Catalysed by fatty acid synthase, bacteria type: MPSYJ_26890.
4) But-2-enoyl-[acyl-carrier protein] <=> Butyryl-[acp]. Butyryl-[acp] + NAD+ <=> But-2-enoyl-[acyl-carrier protein] + NADH + H+ (R04429, EC 2.3.1.-). Catalysed by fatty acid synthase, bacteria type: MPSYJ_26890.
5) Butyryl-[acp] + Malonyl-[acyl-carrier protein] => 3-Oxohexanoyl-[acp]. Butyryl-[acp] + Malonyl-[acyl-carrier protein] <=> 3-Oxohexanoyl-[acp] + CO2 + Acyl-carrier protein (R04952, EC 2.3.1.179, 2.3.1.-). Catalysed by 3-oxoacyl-[acyl-carrier-protein] synthase II: fabF; fatty acid synthase, bacteria type: MPSYJ_26890.
6) 3-Oxohexanoyl-[acp] <=> (3R)-3-Hydroxyhexanoyl-[acyl-carrier protein]. (3R)-3-Hydroxyhexanoyl-[acyl-carrier protein] + NADP+ <=> 3-Oxohexanoyl-[acp] + NADPH + H+ (R04953, EC 1.1.1.100, 2.3.1.-). Catalysed by 3-oxoacyl-[acyl-carrier protein] reductase: MPSYJ_25970, fabG_1, MPSYJ_13650, MPSYJ_16010, MPSYJ_18910, MPSYJ_33780, fabG_4; fatty acid synthase, bacteria type: MPSYJ_26890.
7) (3R)-3-Hydroxyhexanoyl-[acyl-carrier protein] <=> trans-Hex-2-enoyl-[acp]. (3R)-3-Hydroxyhexanoyl-[acyl-carrier protein] <=> trans-Hex-2-enoyl-[acp] + H2O (R04954, EC 2.3.1.-). Catalysed by fatty acid synthase, bacteria type: MPSYJ_26890.
8) trans-Hex-2-enoyl-[acp] <=> Hexanoyl-[acp]. Hexanoyl-[acp] + NAD+ <=> trans-Hex-2-enoyl-[acp] + NADH + H+ (R04955, EC 2.3.1.-). Catalysed by fatty acid synthase, bacteria type: MPSYJ_26890.
9) Hexanoyl-[acp] + Malonyl-[acyl-carrier protein] => 3-Oxooctanoyl-[acp]. Hexanoyl-[acp] + Malonyl-[acyl-carrier protein] <=> 3-Oxooctanoyl-[acp] + CO2 + Acyl-carrier protein (R04957, EC 2.3.1.179, 2.3.1.-). Catalysed by 3-oxoacyl-[acyl-carrier-protein] synthase II: fabF; fatty acid synthase, bacteria type: MPSYJ_26890.
10) 3-Oxooctanoyl-[acp] <=> (3R)-3-Hydroxyoctanoyl-[acyl-carrier protein]. (3R)-3-Hydroxyoctanoyl-[acyl-carrier protein] + NADP+ <=> 3-Oxooctanoyl-[acp] + NADPH + H+ (R04536, EC 1.1.1.100, 2.3.1.-). Catalysed by 3-oxoacyl-[acyl-carrier protein] reductase: MPSYJ_25970, fabG_1, MPSYJ_13650, MPSYJ_16010, MPSYJ_18910, MPSYJ_33780, fabG_4; fatty acid synthase, bacteria type: MPSYJ_26890.
11) (3R)-3-Hydroxyoctanoyl-[acyl-carrier protein] <=> trans-Oct-2-enoyl-[acp]. (3R)-3-Hydroxyoctanoyl-[acyl-carrier protein] <=> trans-Oct-2-enoyl-[acp] + H2O (R04537, EC 2.3.1.-). Catalysed by fatty acid synthase, bacteria type: MPSYJ_26890.
12) trans-Oct-2-enoyl-[acp] <=> Octanoyl-[acp]. Octanoyl-[acp] + NAD+ <=> trans-Oct-2-enoyl-[acp] + NADH + H+ (R04958, EC 2.3.1.-). Catalysed by fatty acid synthase, bacteria type: MPSYJ_26890.
13) Octanoyl-[acp] + Malonyl-[acyl-carrier protein] => 3-Oxodecanoyl-[acp]. Octanoyl-[acp] + Malonyl-[acyl-carrier protein] <=> 3-Oxodecanoyl-[acp] + CO2 + Acyl-carrier protein (R04960, EC 2.3.1.179, 2.3.1.-). Catalysed by 3-oxoacyl-[acyl-carrier-protein] synthase II: fabF; fatty acid synthase, bacteria type: MPSYJ_26890.
14) 3-Oxodecanoyl-[acp] <=> (3R)-3-Hydroxydecanoyl-[acyl-carrier protein]. (3R)-3-Hydroxydecanoyl-[acyl-carrier protein] + NADP+ <=> 3-Oxodecanoyl-[acp] + NADPH (R04534, EC 1.1.1.100, 2.3.1.-). Catalysed by 3-oxoacyl-[acyl-carrier protein] reductase: MPSYJ_25970, fabG_1, MPSYJ_13650, MPSYJ_16010, MPSYJ_18910, MPSYJ_33780, fabG_4; fatty acid synthase, bacteria type: MPSYJ_26890.
15) (3R)-3-Hydroxydecanoyl-[acyl-carrier protein] <=> trans-Dec-2-enoyl-[acp]. (3R)-3-Hydroxydecanoyl-[acyl-carrier protein] <=> trans-Dec-2-enoyl-[acp] + H2O (R04535, EC 2.3.1.-). Catalysed by fatty acid synthase, bacteria type: MPSYJ_26890.
16) trans-Dec-2-enoyl-[acp] <=> Decanoyl-[acp]. Decanoyl-[acp] + NAD+ <=> trans-Dec-2-enoyl-[acp] + NADH + H+ (R04961, EC 2.3.1.-). Catalysed by fatty acid synthase, bacteria type: MPSYJ_26890.
17) Decanoyl-[acp] + Malonyl-[acyl-carrier protein] => 3-Oxododecanoyl-[acp]. Decanoyl-[acp] + Malonyl-[acyl-carrier protein] <=> 3-Oxododecanoyl-[acp] + CO2 + Acyl-carrier protein (R04963, EC 2.3.1.179, 2.3.1.-). Catalysed by 3-oxoacyl-[acyl-carrier-protein] synthase II: fabF; fatty acid synthase, bacteria type: MPSYJ_26890.
18) 3-Oxododecanoyl-[acp] <=> (3R)-3-Hydroxydodecanoyl-[acyl-carrier protein]. (3R)-3-Hydroxydodecanoyl-[acyl-carrier protein] + NADP+ <=> 3-Oxododecanoyl-[acp] + NADPH + H+ (R04964, EC 1.1.1.100, 2.3.1.-). Catalysed by 3-oxoacyl-[acyl-carrier protein] reductase: MPSYJ_25970, fabG_1, MPSYJ_13650, MPSYJ_16010, MPSYJ_18910, MPSYJ_33780, fabG_4; fatty acid synthase, bacteria type: MPSYJ_26890.
19) (3R)-3-Hydroxydodecanoyl-[acyl-carrier protein] <=> trans-Dodec-2-enoyl-[acp]. (3R)-3-Hydroxydodecanoyl-[acyl-carrier protein] <=> trans-Dodec-2-enoyl-[acp] + H2O (R04965, EC 2.3.1.-). Catalysed by fatty acid synthase, bacteria type: MPSYJ_26890.
20) trans-Dodec-2-enoyl-[acp] <=> Dodecanoyl-[acyl-carrier protein]. Dodecanoyl-[acyl-carrier protein] + NAD+ <=> trans-Dodec-2-enoyl-[acp] + NADH + H+ (R04724, EC 2.3.1.-). Catalysed by fatty acid synthase, bacteria type: MPSYJ_26890.
21) Dodecanoyl-[acyl-carrier protein] + Malonyl-[acyl-carrier protein] => 3-Oxotetradecanoyl-[acp]. Dodecanoyl-[acyl-carrier protein] + Malonyl-[acyl-carrier protein] <=> 3-Oxotetradecanoyl-[acp] + CO2 + Acyl-carrier protein (R04726, EC 2.3.1.179, 2.3.1.-). Catalysed by 3-oxoacyl-[acyl-carrier-protein] synthase II: fabF; fatty acid synthase, bacteria type: MPSYJ_26890.
22) 3-Oxotetradecanoyl-[acp] <=> (3R)-3-Hydroxytetradecanoyl-[acyl-carrier protein]. (3R)-3-Hydroxytetradecanoyl-[acyl-carrier protein] + NADP+ <=> 3-Oxotetradecanoyl-[acp] + NADPH + H+ (R04566, EC 1.1.1.100, 2.3.1.-). Catalysed by 3-oxoacyl-[acyl-carrier protein] reductase: MPSYJ_25970, fabG_1, MPSYJ_13650, MPSYJ_16010, MPSYJ_18910, MPSYJ_33780, fabG_4; fatty acid synthase, bacteria type: MPSYJ_26890.
23) (3R)-3-Hydroxytetradecanoyl-[acyl-carrier protein] <=> trans-Tetradec-2-enoyl-[acp]. (3R)-3-Hydroxytetradecanoyl-[acyl-carrier protein] <=> trans-Tetradec-2-enoyl-[acp] + H2O (R04568, EC 2.3.1.-). Catalysed by fatty acid synthase, bacteria type: MPSYJ_26890.
24) trans-Tetradec-2-enoyl-[acp] <=> Tetradecanoyl-[acp]. Tetradecanoyl-[acp] + NAD+ <=> trans-Tetradec-2-enoyl-[acp] + NADH + H+ (R04966, EC 2.3.1.-). Catalysed by fatty acid synthase, bacteria type: MPSYJ_26890.
25) Tetradecanoyl-[acp] + Malonyl-[acyl-carrier protein] => 3-Oxohexadecanoyl-[acp]. Tetradecanoyl-[acp] + Malonyl-[acyl-carrier protein] <=> 3-Oxohexadecanoyl-[acp] + CO2 + Acyl-carrier protein (R04968, EC 2.3.1.179, 2.3.1.-). Catalysed by 3-oxoacyl-[acyl-carrier-protein] synthase II: fabF; fatty acid synthase, bacteria type: MPSYJ_26890.
26) 3-Oxohexadecanoyl-[acp] <=> (3R)-3-Hydroxypalmitoyl-[acyl-carrier protein]. (3R)-3-Hydroxypalmitoyl-[acyl-carrier protein] + NADP+ <=> 3-Oxohexadecanoyl-[acp] + NADPH + H+ (R04543, EC 1.1.1.100, 2.3.1.-). Catalysed by 3-oxoacyl-[acyl-carrier protein] reductase: MPSYJ_25970, fabG_1, MPSYJ_13650, MPSYJ_16010, MPSYJ_18910, MPSYJ_33780, fabG_4; fatty acid synthase, bacteria type: MPSYJ_26890.
27) (3R)-3-Hydroxypalmitoyl-[acyl-carrier protein] <=> trans-Hexadec-2-enoyl-[acp]. (3R)-3-Hydroxypalmitoyl-[acyl-carrier protein] <=> trans-Hexadec-2-enoyl-[acp] + H2O (R04544, EC 2.3.1.-). Catalysed by fatty acid synthase, bacteria type: MPSYJ_26890.
28) trans-Hexadec-2-enoyl-[acp] <=> Hexadecanoyl-[acp]. Hexadecanoyl-[acp] + NAD+ <=> trans-Hexadec-2-enoyl-[acp] + NADH + H+ (R04969, EC 2.3.1.-). Catalysed by fatty acid synthase, bacteria type: MPSYJ_26890.

Fatty acid biosynthesis, initiation (module M00082, complete in this genome)
1) Acetyl-CoA <=> Malonyl-CoA. ATP + Acetyl-CoA + HCO3- <=> ADP + Orthophosphate + Malonyl-CoA (R00742, EC 6.4.1.2). Catalysed by acetyl-CoA carboxylase biotin carboxyl carrier protein: MPSYJ_49220; acetyl-CoA/propionyl-CoA/long-chain acyl-CoA carboxylase, biotin carboxylase, biotin carboxyl carrier protein: MPSYJ_50550; acetyl-CoA/propionyl-CoA carboxylase carboxyl transferase subunit: MPSYJ_30170.
2) Malonyl-CoA => Malonyl-[acyl-carrier protein]. Malonyl-CoA + Acyl-carrier protein <=> CoA + Malonyl-[acyl-carrier protein] (R01626, EC 2.3.1.39, 2.3.1.-). Catalysed by [acyl-carrier-protein] S-malonyltransferase: MPSYJ_54240, MPSYJ_30210; fatty acid synthase, bacteria type: MPSYJ_26890.
3) From the substrate of step 1: Acetyl-CoA => Acetyl-[acyl-carrier protein]. Acetyl-CoA + Acyl-carrier protein <=> CoA + Acetyl-[acyl-carrier protein] (R01624, EC 2.3.1.-). Catalysed by fatty acid synthase, bacteria type: MPSYJ_26890.
4) Acetyl-[acyl-carrier protein] + Malonyl-[acyl-carrier protein] => Acetoacetyl-[acp]. Reaction R04355 (fabF, MPSYJ_26890), as in step 1 of module M00083.
Alternative to steps 3-4: Acetyl-CoA + Malonyl-[acyl-carrier protein] => Acetoacetyl-[acp]. Acetyl-CoA + Malonyl-[acyl-carrier protein] <=> Acetoacetyl-[acp] + CoA + CO2 (R10707, EC 2.3.1.180). Catalysed by 3-oxoacyl-[acyl-carrier-protein] synthase III: fabH3 (MPSYJ_18900), MPSYJ_53390.

Further reactions
Hexadecanoic acid => Palmitoyl-CoA. ATP + Hexadecanoic acid + CoA <=> AMP + Palmitoyl-CoA + Diphosphate (R01280, EC 6.2.1.3). Catalysed by long-chain-fatty-acid---CoA ligase: MPSYJ_18080, MPSYJ_25640, MPSYJ_31110, MPSYJ_51390.
Acyl-[acyl-carrier protein] + Malonyl-[acyl-carrier protein] => 3-Oxoacyl-[acyl-carrier protein]. Acyl-[acyl-carrier protein] + Malonyl-[acyl-carrier protein] <=> 3-Oxoacyl-[acyl-carrier protein] + CO2 + Acyl-carrier protein (R02768, EC 2.3.1.179). Catalysed by 3-oxoacyl-[acyl-carrier-protein] synthase II: fabF.
3-Oxoacyl-[acyl-carrier protein] <=> (3R)-3-Hydroxyacyl-[acyl-carrier protein]. (3R)-3-Hydroxyacyl-[acyl-carrier protein] + NADP+ <=> 3-Oxoacyl-[acyl-carrier protein] + NADPH + H+ (R02767, EC 1.1.1.100). Catalysed by 3-oxoacyl-[acyl-carrier protein] reductase: MPSYJ_25970, fabG_1, MPSYJ_13650, MPSYJ_16010, MPSYJ_18910, MPSYJ_33780, fabG_4.
Hexadecanoyl-[acp] + Malonyl-[acyl-carrier protein] => 3-Oxostearoyl-[acp]. Hexadecanoyl-[acp] + Malonyl-[acyl-carrier protein] <=> 3-Oxostearoyl-[acp] + Acyl-carrier protein + CO2 (R07762, EC 2.3.1.179, 2.3.1.-). Catalysed by 3-oxoacyl-[acyl-carrier-protein] synthase II: fabF; fatty acid synthase, bacteria type: MPSYJ_26890.
3-Oxostearoyl-[acp] <=> (3R)-3-Hydroxyoctadecanoyl-[acyl-carrier protein]. 3-Oxostearoyl-[acp] + NADPH + H+ <=> (3R)-3-Hydroxyoctadecanoyl-[acyl-carrier protein] + NADP+ (R07763, EC 1.1.1.100, 2.3.1.-). Catalysed by 3-oxoacyl-[acyl-carrier protein] reductase: MPSYJ_25970, fabG_1, MPSYJ_13650, MPSYJ_16010, MPSYJ_18910, MPSYJ_33780, fabG_4; fatty acid synthase, bacteria type: MPSYJ_26890.
(3R)-3-Hydroxyoctadecanoyl-[acyl-carrier protein] <=> (2E)-Octadecenoyl-[acp]. (3R)-3-Hydroxyoctadecanoyl-[acyl-carrier protein] <=> (2E)-Octadecenoyl-[acp] + H2O (R07764, EC 2.3.1.-). Catalysed by fatty acid synthase, bacteria type: MPSYJ_26890.
(2E)-Octadecenoyl-[acp] <=> Octadecanoyl-[acyl-carrier protein]. (2E)-Octadecenoyl-[acp] + NADH + H+ <=> Octadecanoyl-[acyl-carrier protein] + NAD+ (R07765, EC 2.3.1.-). Catalysed by fatty acid synthase, bacteria type: MPSYJ_26890.
Octadecanoyl-[acyl-carrier protein] => Oleoyl-[acyl-carrier protein]. Octadecanoyl-[acyl-carrier protein] + 2 Reduced ferredoxin + Oxygen + 2 H+ <=> Oleoyl-[acyl-carrier protein] + 2 Oxidized ferredoxin + 2 H2O (R03370, EC 1.14.19.2). Catalysed by acyl-[acyl-carrier protein] desaturase: MPSYJ_17820; acyl-[acyl-carrier protein] desaturase: MPSYJ_21990.
Hexadecanoyl-[acp] => Hexadecenoyl-[acyl-carrier protein]. Hexadecanoyl-[acp] + 2 Reduced ferredoxin + Oxygen + 2 H+ <=> Hexadecenoyl-[acyl-carrier protein] + 2 Oxidized ferredoxin + 2 H2O (R08161, EC 1.14.19.2). Catalysed by acyl-[acyl-carrier protein] desaturase: MPSYJ_17820; acyl-[acyl-carrier protein] desaturase: MPSYJ_21990.
Hexadecanoyl-[acp] => Palmitoyl-CoA. Hexadecanoyl-[acp] + CoA <=> Palmitoyl-CoA + Acyl-carrier protein (R10700, EC 2.3.1.-). Catalysed by fatty acid synthase, bacteria type: MPSYJ_26890.
Long-chain fatty acid => Long-chain acyl-CoA. ATP + Long-chain fatty acid + CoA <=> AMP + Diphosphate + Long-chain acyl-CoA (R00390, EC 6.2.1.3). Catalysed by long-chain-fatty-acid---CoA ligase: MPSYJ_18080, MPSYJ_25640, MPSYJ_31110, MPSYJ_51390.
Malonyl-CoA + Acetyl-CoA => Long-chain acyl-CoA. Acetyl-CoA + n Malonyl-CoA + n NADPH + n NADH + 2n H+ <=> Long-chain acyl-CoA + n CoA + n CO2 + n NADP+ + n NAD+ + n H2O (R12328, EC 2.3.1.-). Catalysed by fatty acid synthase, bacteria type: MPSYJ_26890.

Other genes on the map
MPSYJ_18890: hypothetical protein [K02078]
MPSYJ_30200: hypothetical protein [K02078]
MPSYJ_53070: hypothetical protein [K02078]

Compounds on the reference map, across all species
Acetyl-CoA; Malonyl-CoA; Palmitoyl-CoA; Acyl-[acyl-carrier protein]; Acyl-carrier protein; Hexadecanoic acid; Malonate; Long-chain fatty acid; 3-Oxoacyl-[acyl-carrier protein]; trans-2,3-Dehydroacyl-[acyl-carrier protein]; (9Z)-Octadecenoic acid; Oleoyl-[acyl-carrier protein]; Malonyl-[acyl-carrier protein]; (3R)-3-Hydroxyacyl-[acyl-carrier protein]; Octadecanoic acid; Decanoic acid; Dodecanoic acid; Long-chain acyl-CoA; Acetyl-[acyl-carrier protein]; Octadecanoyl-[acyl-carrier protein]; cis-Dec-3-enoyl-[acp]; But-2-enoyl-[acyl-carrier protein]; (3R)-3-Hydroxybutanoyl-[acyl-carrier protein]; (3R)-3-Hydroxydecanoyl-[acyl-carrier protein]; (3R)-3-Hydroxyoctanoyl-[acyl-carrier protein]; (3R)-3-Hydroxypalmitoyl-[acyl-carrier protein]; (3R)-3-Hydroxytetradecanoyl-[acyl-carrier protein]; Dodecanoyl-[acyl-carrier protein]; Acetoacetyl-[acp]; Butyryl-[acp]; 3-Oxohexanoyl-[acp]; (3R)-3-Hydroxyhexanoyl-[acyl-carrier protein]; trans-Hex-2-enoyl-[acp]; Hexanoyl-[acp]; 3-Oxooctanoyl-[acp]; trans-Oct-2-enoyl-[acp]; Octanoyl-[acp]; 3-Oxodecanoyl-[acp]; trans-Dec-2-enoyl-[acp]; Decanoyl-[acp]; 3-Oxododecanoyl-[acp]; (3R)-3-Hydroxydodecanoyl-[acyl-carrier protein]; trans-Dodec-2-enoyl-[acp]; 3-Oxotetradecanoyl-[acp]; trans-Tetradec-2-enoyl-[acp]; Tetradecanoyl-[acp]; 3-Oxohexadecanoyl-[acp]; trans-Hexadec-2-enoyl-[acp]; Hexadecanoyl-[acp]; Octanoic acid; Tetradecanoic acid; (9Z)-Hexadecenoic acid; 3-Oxostearoyl-[acp]; (3R)-3-Hydroxyoctadecanoyl-[acyl-carrier protein]; (2E)-Octadecenoyl-[acp]; Hexadecenoyl-[acyl-carrier protein]; Long-chain acyl-[acyl-carrier protein]; n-7 Unsaturated acyl-[acyl-carrier protein]

Modules complete in this genome
beta-Oxidation, acyl-CoA synthesis (M00086)
Fatty acid biosynthesis, initiation (M00082)
Fatty acid biosynthesis, elongation (M00083)

Related pathways
Citrate cycle (TCA cycle); Fatty acid degradation; beta-Alanine metabolism; Glycerolipid metabolism; Glycerophospholipid metabolism; Pyruvate metabolism; Lipoic acid metabolism
